Organism: Chlamydomonas reinhardtii
Source: MapMan bin assignment (PLAZA 5.0)

Proteolytic component ClpP2 (1):
- CHLRE_16g682900v5 (uncharacterized protein)

Chaperone component ClpX (4):
CHLRE_02g147850v5 CHLRE_12g510900v5 CHLRE_16g663280v5 CHLRE_16g663350v5

MapMan bin: Protein homeostasis > proteolysis > serine-type peptidase activities > mitochondrion Clp-type protease complex
Identifier: 19.4.2.8
Parent bin: Protein homeostasis > proteolysis > serine-type peptidase activities
Child terms with annotated genes: Protein homeostasis > proteolysis > serine-type peptidase activities > mitochondrion Clp-type protease complex > proteolytic component ClpP2 (1); Protein homeostasis > proteolysis > serine-type peptidase activities > mitochondrion Clp-type protease complex > chaperone component ClpX (4)
